Organism: Utricularia gibba
Source: MapMan bin assignment (PLAZA 5.0)

Regulatory protein (1):
unitig_0.g396

MapMan bin: Lipid metabolism > phytosterol biosynthesis > phytosterol homeostasis
Identifier: 5.5.5
Parent bin: Lipid metabolism > phytosterol biosynthesis
Child terms with annotated genes: Lipid metabolism > phytosterol biosynthesis > phytosterol homeostasis > regulatory protein (HISE1) (1)
